Pyridoxal 5'-phosphate salvage in Sphingobacterium nematocida

Class: Cofactor metabolism. Proteins placed by automatic annotation (unreviewed entries).

Sub-pathway: pyridoxal 5'-phosphate from pyridoxine 5'-phosphate
Step 1 of 1: pyridoxal 5'-phosphate synthase (EC 1.4.3.5). Genes: pdxH (SAMN05660841_01033, A0A1T5C114)
  pyridoxine 5'-phosphate + O2 = pyridoxal 5'-phosphate + H2O2 [RHEA:15149]
  pyridoxamine 5'-phosphate + O2 + H2O = pyridoxal 5'-phosphate + H2O2 + NH4(+) [RHEA:15817]
